# Phenylalanine, tyrosine and tryptophan biosynthesis - Streptomonospora litoralis
KEGG pathway strr00400
Organism: Streptomonospora litoralis (Prokaryotes > Bacteria > Actinomycetota > Streptomonospora)
Projected from a reference pathway through KEGG orthologs, so not all of it need apply to this organism.
Class: Metabolism > Amino acid metabolism

## Tryptophan biosynthesis, chorismate => tryptophan (module M00023, complete in this genome)
Step 1: Chorismate => Anthranilate. Chorismate + Ammonia <=> Anthranilate + Pyruvate + H2O (R00985, EC 4.1.3.27). Catalysed by anthranilate synthase: trpE (EKD16_11715). Alternatively: Chorismate + L-Glutamine <=> Anthranilate + Pyruvate + L-Glutamate (R00986, EC 4.1.3.27). Catalysed by anthranilate synthase: trpE.
Step 2: Anthranilate <=> N-(5-Phospho-D-ribosyl)anthranilate. N-(5-Phospho-D-ribosyl)anthranilate + Diphosphate <=> Anthranilate + 5-Phospho-alpha-D-ribose 1-diphosphate (R01073, EC 2.4.2.18). Catalysed by anthranilate phosphoribosyltransferase: trpD1 (EKD16_10005), trpD2 (EKD16_15770).
Step 3: N-(5-Phospho-D-ribosyl)anthranilate <=> 1-(2-Carboxyphenylamino)-1-deoxy-D-ribulose 5-phosphate (R03509, EC 5.3.1.24). Catalysed by phosphoribosylanthranilate isomerase: EKD16_15790; phosphoribosyl isomerase A: priA2 (EKD16_10730).
Step 4: 1-(2-Carboxyphenylamino)-1-deoxy-D-ribulose 5-phosphate <=> Indoleglycerol phosphate. 1-(2-Carboxyphenylamino)-1-deoxy-D-ribulose 5-phosphate <=> Indoleglycerol phosphate + CO2 + H2O (R03508, EC 4.1.1.48). Catalysed by indole-3-glycerol phosphate synthase: trpC1 (EKD16_10790), trpC2 (EKD16_15795).
Step 5: Indoleglycerol phosphate <=> L-Tryptophan. L-Serine + Indoleglycerol phosphate <=> L-Tryptophan + D-Glyceraldehyde 3-phosphate + H2O (R02722, EC 4.2.1.20). Catalysed by tryptophan synthase alpha chain: trpA1 (EKD16_10800), trpA2 (EKD16_15775); tryptophan synthase beta chain: trpB (EKD16_10795).

## Shikimate pathway, phosphoenolpyruvate + erythrose-4P => chorismate (module M00022, partly present)
Step 1: Phosphoenolpyruvate + D-Erythrose 4-phosphate => 2-Dehydro-3-deoxy-D-arabino-heptonate 7-phosphate. Phosphoenolpyruvate + D-Erythrose 4-phosphate + H2O <=> 2-Dehydro-3-deoxy-D-arabino-heptonate 7-phosphate + Orthophosphate (R01826, EC 2.5.1.54). Catalysed by 3-deoxy-7-phosphoheptulonate synthase: aroH2 (EKD16_18435), aroG (EKD16_19975); 3-deoxy-7-phosphoheptulonate synthase: aroF (EKD16_10120).
Step 2: 2-Dehydro-3-deoxy-D-arabino-heptonate 7-phosphate => 3-Dehydroquinate. 2-Dehydro-3-deoxy-D-arabino-heptonate 7-phosphate <=> 3-Dehydroquinate + Orthophosphate (R03083, EC 4.2.3.4). Catalysed by 3-dehydroquinate synthase: aroB (EKD16_10440).
Step 3: 3-Dehydroquinate <=> 3-Dehydroshikimate. 3-Dehydroquinate <=> 3-Dehydroshikimate + H2O (R03084, EC 4.2.1.10). Catalysed by 3-dehydroquinate dehydratase II: yqhS (EKD16_13830).
Step 4: 3-Dehydroshikimate <=> Shikimate. Reaction R02413. No gene is listed for this step.
Step 5: Shikimate => Shikimate 3-phosphate. ATP + Shikimate <=> ADP + Shikimate 3-phosphate (R02412, EC 2.7.1.71). Catalysed by shikimate kinase: aroK (EKD16_10435).
Step 6: Shikimate 3-phosphate <=> 5-O-(1-Carboxyvinyl)-3-phosphoshikimate. Phosphoenolpyruvate + Shikimate 3-phosphate <=> Orthophosphate + 5-O-(1-Carboxyvinyl)-3-phosphoshikimate (R03460, EC 2.5.1.19). Catalysed by 3-phosphoshikimate 1-carboxyvinyltransferase: aroA (EKD16_04270).
Step 7: 5-O-(1-Carboxyvinyl)-3-phosphoshikimate => Chorismate. 5-O-(1-Carboxyvinyl)-3-phosphoshikimate <=> Chorismate + Orthophosphate (R01714, EC 4.2.3.5). Catalysed by chorismate synthase: aroC (EKD16_10430).

## Phenylalanine biosynthesis, chorismate => phenylpyruvate => phenylalanine (module M00024, partly present)
Step 1: Chorismate <=> Prephenate (R01715, EC 5.4.99.5). Catalysed by chorismate mutase: EKD16_10655; chorismate mutase: aroH1 (EKD16_11120).
Step 2: Prephenate => Phenylpyruvate. Prephenate <=> Phenylpyruvate + H2O + CO2 (R01373, EC 4.2.1.51). Catalysed by prephenate dehydratase: pheA (EKD16_00440).
Step 3: Phenylpyruvate <=> L-Phenylalanine. L-Phenylalanine + 2-Oxoglutarate <=> Phenylpyruvate + L-Glutamate (R00694, EC 2.6.1.1, 2.6.1.9). Catalysed by aspartate aminotransferase: EKD16_07000, EKD16_21115; histidinol-phosphate aminotransferase: hisC (EKD16_10710), cobD (EKD16_18140), pat (EKD16_23970).

## Tyrosine biosynthesis, chorismate => HPP => tyrosine (module M00025, partly present)
Step 1: Chorismate <=> Prephenate. Reaction R01715 (EKD16_10655, aroH1), as in step 1 of module M00024.
Step 2: Prephenate <=> 3-(4-Hydroxyphenyl)pyruvate. Prephenate + NAD+ <=> 3-(4-Hydroxyphenyl)pyruvate + CO2 + NADH + H+ (R01728, EC 1.3.1.12). Catalysed by prephenate dehydrogenase: EKD16_11125.
Step 3: 3-(4-Hydroxyphenyl)pyruvate <=> L-Tyrosine. L-Tyrosine + 2-Oxoglutarate <=> 3-(4-Hydroxyphenyl)pyruvate + L-Glutamate (R00734, EC 2.6.1.1, 2.6.1.9). Catalysed by aspartate aminotransferase: EKD16_07000, EKD16_21115; histidinol-phosphate aminotransferase: hisC, cobD, pat.

## Further reactions
* L-Arogenate => L-Phenylalanine. L-Arogenate <=> L-Phenylalanine + H2O + CO2 (R00691, EC 4.2.1.51). Catalysed by prephenate dehydratase: pheA.
* Indoleglycerol phosphate <=> Indole. Indoleglycerol phosphate <=> Indole + D-Glyceraldehyde 3-phosphate (R02340, EC 4.2.1.20). Catalysed by tryptophan synthase alpha chain: trpA1, trpA2; tryptophan synthase beta chain: trpB.
* Indole => L-Tryptophan. L-Serine + Indole <=> L-Tryptophan + H2O (R00674, EC 4.2.1.20). Catalysed by tryptophan synthase alpha chain: trpA1, trpA2; tryptophan synthase beta chain: trpB.

## Modules complete in this genome
* Tryptophan biosynthesis, chorismate => tryptophan (M00023)
